Chlorella Ohadii GEM (fayazsoleymani/c_ohadii_GEM): methylerythritol phosphate pathway II
Organism: Chlorella ohadii
8 reactions and 11 genes.
The model file names no subsystems; reactions are grouped by the subsystem or pathway that their identifiers have in BiGG, VMH, KEGG or MetaCyc, so a group may be only a fragment of its pathway.

1. N-terminal methionine Nalpha-acetyltransferase, EC 2.3.1.254
   acetyl-CoA + L-methionyl-L-glutamyl-Protein → CoA + N-Ac-L-methionyl-L-glutamyl-Protein + H+  (cytoplasm)
   Genes: KAI7837691.1

2. 2-(7'-methylthio)heptylmalate synthase, EC 2.3.3.17
   acetyl-CoA [cytoplasm] + 9-(methylsulfanyl)-2-oxononanoate [cytoplasm] + H2O [cytoplasm] → pmet_RXNQT-4175 [0]
   Genes: KAI7837050.1 or KAI7837049.1

3. cysteine-S-conjugate beta-lyase;L-cysteine-S-conjugate thiol-lyase (deaminating pyruvate-forming);cystein-S-conjugate beta-lyase;cysteine conjugate beta-lyase, EC 4.4.1.13
   S-Substituted-L-Cysteines [cytoplasm] + H2O [cytoplasm] + 4.71498e-05 prot_KAI7842723.1 [0] → ammonium [cytoplasm] + Thiols [cytoplasm] + pyruvate [cytoplasm]
   Genes: KAI7845889.1

4. pyruvate phosphate dikinase;pyruvate orthophosphate dikinase, EC 2.7.9.1
   phosphate + ATP + pyruvate → AMP + phosphoenolpyruvate + diphosphate + H+  (cytoplasm)
   Genes: KAI7845814.1

5. lipid hydroperoxide peroxidase;Peroxiredoxin-1;peroxiredoxin;thiol peroxidase;thioredoxin-dependent peroxiredoxin, EC 1.11.1.24
   Red-Thioredoxin + Alkyl-Hydro-Peroxides → Ox-Thioredoxin + H2O + Alcohols  (cytoplasm)
   Genes: KAI7842935.1 or KAI7841157.1 or KAI7842975.1 or KAI7844384.1

6. nicotinate-nucleotide--5-hydroxybenzimidazole phosphoribosyltransferase, EC 2.4.2.21
   5-hydroxybenzimidazole + beta-nicotinate D-ribonucleotide → 5-hydroxybenzimidazole ribotide phosphate + nicotinate + H+  (cytoplasm)
   Genes: KAI7843044.1

7. isoleucinemdashtRNA ligase, EC 6.1.1.5
   ATP + ILE-tRNAs + L-isoleucine → Charged-ILE-tRNAs + AMP + diphosphate  (mitochondrion)
   Genes: KAI7846319.1

8. tRXN_C16330_cy_en
   3-Oxo-OPC8-CoA [cytoplasm] → 3-Oxo-OPC8-CoA [endoplasmicReticulum] Closed in the default model.